A KEGG organism pathway
Organism: Stegodyphus dumicola (Eukaryotes > Animals > other Arthropods > Chelicerates)
Derived from the reference map by orthology, which does not show that the pathway is active here.

## Reaction sequence 1 (genes listed for only part of it)
1. (6Z,9Z,12Z,15Z,18Z,21Z)-Tetracosahexaenoyl-CoA => (2E,6Z,9Z,12Z,15Z,18Z,21Z)-Tetracosaheptaenoyl-CoA. (6Z,9Z,12Z,15Z,18Z,21Z)-Tetracosahexaenoyl-CoA + Oxygen <=> (2E,6Z,9Z,12Z,15Z,18Z,21Z)-Tetracosaheptaenoyl-CoA + Hydrogen peroxide (R07934, EC 1.3.3.6). Catalysed by acyl-CoA oxidase: LOC118201230 (118201230), LOC118203496 (118203496), LOC118198333 (118198333), 118199451.
2. (2E,6Z,9Z,12Z,15Z,18Z,21Z)-Tetracosaheptaenoyl-CoA => (3R,6Z,9Z,12Z,15Z,18Z,21Z)-3-Hydroxytetracosahexaenoyl-CoA. Reaction R07935. No gene is listed for this step.
3. (3R,6Z,9Z,12Z,15Z,18Z,21Z)-3-Hydroxytetracosahexaenoyl-CoA => (6Z,9Z,12Z,15Z,18Z,21Z)-3-Oxotetracosahexaenoyl-CoA. Reaction R07936. No gene is listed for this step.
4. (6Z,9Z,12Z,15Z,18Z,21Z)-3-Oxotetracosahexaenoyl-CoA => (4Z,7Z,10Z,13Z,16Z,19Z)-Docosahexaenoyl-CoA. (4Z,7Z,10Z,13Z,16Z,19Z)-Docosahexaenoyl-CoA + Acetyl-CoA <=> CoA + (6Z,9Z,12Z,15Z,18Z,21Z)-3-Oxotetracosahexaenoyl-CoA (R07937, EC 2.3.1.176). Catalysed by sterol carrier protein 2: 118191209, 118194907.
5. New starting compound: (6Z,9Z,12Z,15Z,18Z)-Tetracosapentaenoyl-CoA => (2E,6Z,9Z,12Z,15Z,18Z)-Tetracosahexaenoyl-CoA. (6Z,9Z,12Z,15Z,18Z)-Tetracosapentaenoyl-CoA + Oxygen <=> (2E,6Z,9Z,12Z,15Z,18Z)-Tetracosahexaenoyl-CoA + Hydrogen peroxide (R07950, EC 1.3.3.6). Catalysed by acyl-CoA oxidase: LOC118201230, LOC118203496, LOC118198333, 118199451.
6. (2E,6Z,9Z,12Z,15Z,18Z)-Tetracosahexaenoyl-CoA => (3R,6Z,9Z,12Z,15Z,18Z)-3-Hydroxytetracosapentaenoyl-CoA. Reaction R07951. No gene is listed for this step.
7. (3R,6Z,9Z,12Z,15Z,18Z)-3-Hydroxytetracosapentaenoyl-CoA => (6Z,9Z,12Z,15Z,18Z)-3-Oxotetracosapentaenoyl-CoA. Reaction R07952. No gene is listed for this step.
8. (6Z,9Z,12Z,15Z,18Z)-3-Oxotetracosapentaenoyl-CoA => (4Z,7Z,10Z,13Z,16Z)-Docosapentaenoyl-CoA. (4Z,7Z,10Z,13Z,16Z)-Docosapentaenoyl-CoA + Acetyl-CoA <=> CoA + (6Z,9Z,12Z,15Z,18Z)-3-Oxotetracosapentaenoyl-CoA (R07953, EC 2.3.1.176). Catalysed by sterol carrier protein 2: 118191209, 118194907.

## Further reactions
- Palmitoyl-CoA => 3-Oxostearoyl-CoA + CO2 + CoA. Malonyl-CoA + Palmitoyl-CoA <=> 3-Oxostearoyl-CoA + CoA + CO2 (R07758, EC 2.3.1.199). Catalysed by elongation of very long chain fatty acids protein 6: Baldspot (118185556).
- 3-Oxostearoyl-CoA + NADPH + H+ => NADP+ + 3-Hydroxyoctadecanoyl-CoA. 3-Oxostearoyl-CoA + NADPH + H+ <=> 3-Hydroxyoctadecanoyl-CoA + NADP+ (R07759, EC 1.1.1.330). Catalysed by 17beta-estradiol 17-dehydrogenase / very-long-chain 3-oxoacyl-CoA reductase: 118191862, 118195476.
- 3-Hydroxyoctadecanoyl-CoA => (2E)-Octadecenoyl-CoA. 3-Hydroxyoctadecanoyl-CoA <=> (2E)-Octadecenoyl-CoA + H2O (R07760, EC 4.2.1.134). Catalysed by very-long-chain (3R)-3-hydroxyacyl-CoA dehydratase: Hacd1 (118201577), Hacd2 (118204237), 118183796.
- NADPH + H+ + (2E)-Octadecenoyl-CoA => Stearoyl-CoA. (2E)-Octadecenoyl-CoA + NADPH + H+ <=> Stearoyl-CoA + NADP+ (R07761, EC 1.3.1.93). Catalysed by very-long-chain enoyl-CoA reductase: Sc2 (118182071).
- Stearoyl-CoA => Oleoyl-CoA. Stearoyl-CoA + 2 Ferrocytochrome b5 + Oxygen + 2 H+ <=> Oleoyl-CoA + 2 Ferricytochrome b5 + 2 H2O (R02222, EC 1.14.19.1). Catalysed by stearoyl-CoA desaturase (Delta-9 desaturase): LOC118199999 (118199999), LOC118200008 (118200008), LOC118197288 (118197288), LOC118197534 (118197534).
- Palmitoyl-CoA => Palmitoleoyl-CoA. Palmitoyl-CoA + 2 Ferrocytochrome b5 + Oxygen + 2 H+ <=> Palmitoleoyl-CoA + 2 Ferricytochrome b5 + 2 H2O (R12173, EC 1.14.19.1). Catalysed by stearoyl-CoA desaturase (Delta-9 desaturase): LOC118199999, LOC118200008, LOC118197288, LOC118197534.

## Other genes on the map
- 118190896: elongation of very long chain fatty acids protein 1-like [K10247; EC 2.3.1.199]
- 118195727: elongation of very long chain fatty acids protein 1-like [K10247; EC 2.3.1.199]
- 118192113: elongation of very long chain fatty acids protein 4-like isoform X1 [K10249; EC 2.3.1.199]
- 118188084: elongation of very long chain fatty acids protein 7-like isoform X1 [K10250; EC 2.3.1.199]
- 118200938: elongation of very long chain fatty acids protein 7-like [K10250; EC 2.3.1.199]
- 118195850: elongation of very long chain fatty acids protein 7-like [K10250; EC 2.3.1.199]
- 118186805: elongation of very long chain fatty acids protein 7-like [K10250; EC 2.3.1.199]

The pathway described above: Biosynthesis of unsaturated fatty acids - Stegodyphus dumicola
KEGG pathway sdm01040
Class: Metabolism > Lipid metabolism

## Modules complete in this genome
- Fatty acid elongation in endoplasmic reticulum (M00415)
